Organism: Mus musculus (translated from human by orthology)
Evidence: text mining, prediction, high-throughput screens or automatic expansion of pathway diagrams; not curated as such by hand

Text-mined or predicted regulation:
- Transcription factors without a cited paper, each regulates transcription of [this gene product]: Arid2, Esr2 [ReMap, DoRothEA confidence D]; Ctcf, E2f4, Egr1, Esr1, Gata2, Hnf4a, Stat1, Tfap2c [PAZAR, DoRothEA confidence D]; Foxp1, Mitf [HOCOMOCO, PAZAR, DoRothEA confidence C]; Myc [ARACNe-GTEx, RegNetwork, TRED, DoRothEA confidence D]; Usf2 [HOCOMOCO, JASPAR, ReMap, DoRothEA confidence C]

Target: Maff
Identifier: O54791
Protein name: Transcription factor MafF